Pathway: Adherens junction - Tinamus guttatus (white-throated tinamou)
KEGG pathway tgt04520
Organism: Tinamus guttatus (white-throated tinamou) (Eukaryotes > Animals > Birds > Palaeognathae)
Derived from the reference map by orthology, which does not show that the pathway is active here.
Only part of this genome's gene assignments is listed here.
Class: Cellular Processes > Cellular community - eukaryotes

## Interactions and regulation (reference wiring, genes placed by orthology)
* NECTIN1/NECTIN3 binds NECTIN1/NECTIN3.
* NECTIN1/NECTIN3 activates PARD3.
* NECTIN1/NECTIN3 acts indirectly on SRC.
* SRC activates FARP2 by phosphorylation.
* SRC acts indirectly on RAC1/RAC2/RAC3.
* FARP2 activates CDC42.
* CDC42 activates WASL and IQGAP1.
* CDC42 acts indirectly on RAC1/RAC2/RAC3.
* WASL activates ACTB/ACTG1/104577607 [ACTB_G1].
* ACTB/ACTG1/104577607 [ACTB_G1] binds ACTN4/ACTN1, VCL, TJP1 and CTNNA3/CTNNA2/CTNNA1.
* ACTN4/ACTN1 binds LMO7 and SSX2IP.
* LMO7 binds AFDN.
* AFDN binds NECTIN1/NECTIN3.
* AFDN activates ACTB/ACTG1/104577607 [ACTB_G1].
* SSX2IP binds AFDN.
* CTNNA3/CTNNA2/CTNNA1 binds ACTN4/ACTN1, VCL and CTNNB1.
* VCL binds SORBS1.
* SORBS1 binds AFDN.
* IQGAP1 activates ACTB/ACTG1/104577607 [ACTB_G1].
* RAC1/RAC2/RAC3 activates IQGAP1 and the complex of WASF2/WASF3/104566107 [WASF3] + BAIAP2.
* The complex of WASF2/WASF3/104566107 [WASF3] + BAIAP2 activates ACTB/ACTG1/104577607 [ACTB_G1].
* CTNND1 activates RAC1 group (RAC1, CDC42, RAC2, RAC3).
* RAC1 group inhibits IQGAP1.
* ACP1 activates CTNNB1 by dephosphorylation.
* CDH1 binds CDH1 and CTNNB1.
* CSNK2A1/CSNK2A2 activates CTNNB1 by phosphorylation.
* RHOA activates ACTB/ACTG1/104577607 [ACTB_G1].
* PTPRB activates CTNNB1 by dephosphorylation.
* PTPRF activates CTNNB1 by dephosphorylation.
* PTPN1 activates CTNNB1 by dephosphorylation.
* PTPN6 activates CTNND1 by dephosphorylation.
* PTPRJ activates CTNND1 by dephosphorylation.
* CTNND1 inhibits RHOA.
* TCF7/TCF7L2/LEF1 binds CTNNB1.
* IGF1R inhibits CTNNB1 by phosphorylation.
* CTNNB1 activates CTNNB1.
* CDH1 dissociates from CDH1 and CTNNB1.
* IQGAP1 inhibits CTNNB1.
* SRC inhibits CTNNB1 by phosphorylation.
* YES1 inhibits CTNND1 by phosphorylation.
* YES1 activates FYN and FER by phosphorylation.
* FER inhibits CTNNB1 and CTNND1 by phosphorylation.
* FYN inhibits CTNNB1 and CTNND1 by phosphorylation.
* CTNNA3/CTNNA2/CTNNA1 dissociates from CTNNB1 and ACTB/ACTG1/104577607 [ACTB_G1].
* CTNNA3/CTNNA2/CTNNA1 binds TJP1 and AFDN.
* ACTB/ACTG1/104577607 [ACTB_G1] binds AFDN.
* CDH5 binds CDH5.
* CDH5 binds CTNNB1.
* CTNNB1 binds CCM2.
* CCM2 binds PDCD10 and SMURF1/SMURF2.
* SMURF1/SMURF2 inhibits RHOA by ubiquitination.
* RHOA activates ROCK2.
* ROCK2 activates MYL2 group (MYL2, MYL9, MYL10, 104575766 [MYL12]) by phosphorylation.
* MET inhibits CTNND1 and CTNNB1 by phosphorylation.
* EGFR inhibits CTNND1 and CTNNB1 by phosphorylation.
* EGFR acts indirectly on MAPK1.
* MAPK1 acts indirectly on SNAI2.
* FGFR1 acts indirectly on SNAI1.
* TGFBR2/TGFBR1/104564504 [TGFBR2] acts indirectly on SNAI1 and the complex of SMAD4/104565903 [SMAD4] + SMAD3.
* HEG1 binds KRIT1.
* KRIT1 binds CCM2 and RAP1A/RAP1B.
* RAP1A/RAP1B binds RADIL.
* ARHGAP29 inhibits RHOA.
* MAP3K7 activates NLK by phosphorylation.

## Genes
* CTNNB1 (104569486): catenin beta 1 [K02105]
* TCF7 (104572832): transcription factor 7-like 2 [K02620]
* CSNK2A1 (104567254): casein kinase II subunit alpha isoform X1 [K03097; EC 2.7.11.1]
* CSNK2A2 (104570369): casein kinase II subunit alpha' [K03097; EC 2.7.11.1]
* PARD3 (104577151): partitioning defective protein 3 [K04237]
* RAP1A (104569825): Ras-related protein Rap-1A [K04353]
* EGFR (104568591): epidermal growth factor receptor [K04361; EC 2.7.10.1]
* FGFR1 (104576676): fibroblast growth factor receptor 1 [K04362; EC 2.7.10.1]
* MAPK1 (104573487): LOW QUALITY PROTEIN: mitogen-activated protein kinase 1 [K04371; EC 2.7.11.24]
* 104564504: TGF-beta receptor type-2-like [K04388; EC 2.7.11.30]
* TGFBR2 (104570684): TGF-beta receptor type-2 [K04388; EC 2.7.11.30]
* RAC1 (104573748): ras-related C3 botulinum toxin substrate 1 isoform X1 [K04392]
* CDC42 (104571410): cell division control protein 42 homolog [K04393]
* MAP3K7 (104575445): mitogen-activated protein kinase kinase kinase 7 isoform X1 [K04427; EC 2.7.11.25]
* NLK (104577661): serine/threonine-protein kinase NLK isoform X1 [K04468; EC 2.7.11.24]
* TCF7L2 (104570256): transcription factor 7-like 2 [K04491]
* LEF1 (104578540): lymphoid enhancer-binding factor 1 [K04492]
* CREBBP (104569768): LOW QUALITY PROTEIN: CREB-binding protein [K04498; EC 2.3.1.48]
* EP300 (104574104): LOW QUALITY PROTEIN: histone acetyltransferase p300 [K04498; EC 2.3.1.48]
* 104565903: mothers against decapentaplegic homolog 4 [K04501]
* SMAD4 (104575613): mothers against decapentaplegic homolog 4 [K04501]
* RHOA (104576711): transforming protein RhoA [K04513]
* INSR (104567607): insulin receptor [K04527; EC 2.7.10.1]
* TGFBR1 (104580528): TGF-beta receptor type-1 [K04674; EC 2.7.11.30]
* SMURF1 (104568934): E3 ubiquitin-protein ligase SMURF1 [K04678; EC 2.3.2.26]
* SMURF2 (104571476): E3 ubiquitin-protein ligase SMURF2 [K04678; EC 2.3.2.26]
* IGF1R (104574034): insulin-like growth factor 1 receptor [K05087; EC 2.7.10.1]
* MET (104573695): hepatocyte growth factor receptor [K05099; EC 2.7.10.1]
* BAIAP2 (104565974): BAI1-associated protein 2 [K05627]
* CDH1 (104571666): cadherin-1-like [K05689]
* CTNND1 (104574160): catenin (cadherin-associated protein), delta 1 [K05690]
* CTNNA3 (104564707): catenin alpha [K05691]
* CTNNA2 (104573823): catenin alpha [K05691]
* CTNNA1 (104578903): catenin alpha [K05691]
* ACTB (104573928): actin, cytoplasmic 1 [K05692]
* 104577607: actin, cytoplasmic type 5 [K05692]
* ACTG1 (104580513): actin, cytoplasmic 2 [K05692]
* PTPRB (104570269): receptor-type tyrosine-protein phosphatase beta [K05694; EC 3.1.3.48]
* PTPRF (104577101): receptor-type tyrosine-protein phosphatase F [K05695; EC 3.1.3.48]
* PTPN1 (104566316): tyrosine-protein phosphatase non-receptor type 1 [K05696; EC 3.1.3.48]
* PTPN6 (104565659): tyrosine-protein phosphatase non-receptor type 6 isoform X1 [K05697; EC 3.1.3.48]
* PTPRJ (104575395): LOW QUALITY PROTEIN: receptor-type tyrosine-protein phosphatase eta [K05698; EC 3.1.3.48]
* ACTN4 (104571541): alpha-actinin-4 [K05699]
* ACTN1 (104576914): alpha-actinin-1 isoform X1 [K05699]
* VCL (104578865): vinculin [K05700]
* TJP1 (104580203): tight junction protein 1 [K05701]
* AFDN (104566879): afadin [K05702]
* FYN (104569805): tyrosine-protein kinase Fyn isoform X1 [K05703; EC 2.7.10.2]
* SRC (104568541): proto-oncogene tyrosine-protein kinase Src [K05704; EC 2.7.10.2]
* YES1 (104570576): tyrosine-protein kinase Yes [K05705; EC 2.7.10.2]
* SNAI2 (104580896): LOW QUALITY PROTEIN: zinc finger protein SNAI2-like [K05706]
* SNAI1 (104570622): zinc finger protein SNAI1 [K05707]
* WASF2 (104564463): WAS protein family, member 2 [K05748]
* NECTIN1 (104577436): nectin-1 [K06081]
* FARP2 (104573253): FERM, RhoGEF and pleckstrin domain protein 2 [K06082]
* WASF3 (104565342): WAS protein family, member 3 [K06083]
* 104566107: WAS protein family, member 3 [K06083]
* LMO7 (104566478): F-box protein 20 [K06084]
* SSX2IP (104565319): synovial sarcoma, X breakpoint 2 interacting protein [K06085]
* SORBS1 (104577467): sorbin and SH3 domain containing protein 1 [K06086]
* CDH5 (104574318): cadherin-5 [K06533]
* NECTIN3 (104581248): nectin-3 [K06592]
* RAP1B (104574441): ras-related protein Rap-1b [K07836]
* RAC2 (104576733): Ras-related C3 botulinum toxin substrate 2 [K07860]
* RAC3 (104570223): Ras-related C3 botulinum toxin substrate 3 [K07861]
* FER (104576805): tyrosine-protein kinase Fer [K08889; EC 2.7.10.2]
* MYL2 (104564619): myosin regulatory light chain 2, ventricular/cardiac muscle isoform [K10351]
* MYL9 (104578088): myosin regulatory light polypeptide 9 [K12755]
* MYL10 (104569738): myosin regulatory light chain 10 [K12756]
* 104575766: myosin regulatory light chain 2, smooth muscle minor isoform [K12757]
* ACP1 (104565007): low molecular weight phosphotyrosine protein phosphatase [K14394; EC 3.1.3.2, 3.1.3.48]
* IQGAP1 (104578500): ras GTPase-activating-like protein IQGAP1 [K16848]
* ROCK2 (104577346): rho-associated protein kinase 2 isoform X1 [K17388; EC 2.7.11.39]
* KRIT1 (104580671): Krev interaction trapped protein 1 [K17705]
* PDCD10 (104575857): programmed cell death protein 10 [K18269]
* ARHGAP29 (104569175): Rho GTPase-activating protein 29 [K20644]
* SMAD3 (104568338): mothers against decapentaplegic homolog 3 [K23605]
* WASL (104567549): neural Wiskott-Aldrich syndrome protein [K23612]
* HEG1 (104571264): protein HEG [K24472]
* CCM2 (104564527): cerebral cavernous malformations 2 [K26416]
* RADIL (104573931): Ras-associating and dilute domain-containing protein [K26418]
